Hydrolases: acting on ester bonds (EC 3.1) in the metabolic network maranas_iMA945 of Salmonella typhimurium (strain LT2 / SGSC1412 / ATCC 700720)

- Histidinol-phosphatase (HISTP): L-histidinol phosphate + H2O => L-histidinol + phosphate [cytoplasm]. Genes: hisB. EC 3.1.3.15
- Hypothetical enyme (HYPOE): pyridoxamine 5'-phosphate + H2O => pyridoxamine + phosphate [cytoplasm]. EC 3.1.3.74
- Lysophospholipase L1 (2-acylglycerophosphotidate, n-C12:0) (periplasm) (LPLIPAL1A120pp): 1-dodecanoyl-sn-glycerol 3-phosphate + H2O => sn-glycerol 3-phosphate + H(+) + dodecanoate [periplasmic space]. Genes: tesA. EC 3.1.1.5
- Lysophospholipase L1 (2-acylglycerophosphotidate, n-C14:0) (periplasm) (LPLIPAL1A140pp): 1-tetradecanoyl-sn-glycerol 3-phosphate + H2O => sn-glycerol 3-phosphate + H(+) + tetradecanoate [periplasmic space]. Genes: tesA. EC 3.1.1.5
- Lysophospholipase L1 (2-acylglycerophosphotidate, n-C14:1) (periplasm) (LPLIPAL1A141pp): 1-(7Z-tetradecenoyl)-sn-glycero-3-phosphate(2-) + H2O => (9E)-tetradecenoic acid + sn-glycerol 3-phosphate + H(+) [periplasmic space]. Genes: tesA. EC 3.1.1.5
- Lysophospholipase L1 (2-acylglycerophosphotidate, n-C18:0) (periplasm) (LPLIPAL1A180pp): 1-octadecanoyl-sn-glycero-3-phosphate + H2O => sn-glycerol 3-phosphate + H(+) + octadecanoate [periplasmic space]. Genes: tesA. EC 3.1.1.5
- Lysophospholipase L1 (2-acylglycerophosphoglycerol, n-C12:0) (periplasm) (LPLIPAL1G120pp): 1-dodecanoyl-sn-glycero-3-phospho-(1'-sn-glycerol) + H2O => sn-glycero-3-phospho-(1'-rac-glycerol) + 2 H(+) + dodecanoate [periplasmic space]. Genes: tesA. EC 3.1.1.5
- Lysophospholipase L2 (2-acylglycerophosphotidate, n-C12:0) (LPLIPAL2A120): 2-dodecanoyl-sn-glycerol 3-phosphate + H2O => sn-glycerol 3-phosphate + dodecanoate [cytoplasm]. Genes: pldB. EC 3.1.1.5
- Lysophospholipase L2 (2-acylglycerophosphotidate, n-C14:0) (LPLIPAL2A140): 2-tetradecanoyl-sn-glycerol 3-phosphate + H2O => sn-glycerol 3-phosphate + tetradecanoate [cytoplasm]. Genes: pldB. EC 3.1.1.5
- Lysophospholipase L2 (2-acylglycerophosphotidate, n-C14:1) (LPLIPAL2A141): 2-tetradec-7-enoyl-sn-glycerol 3-phosphate + H2O => (9E)-tetradecenoic acid + sn-glycerol 3-phosphate [cytoplasm]. Genes: pldB. EC 3.1.1.5
- Lysophospholipase L2 (2-acylglycerophosphotidate, n-C16:0) (LPLIPAL2A160): 2-hexadecanoyl-sn-glycerol 3-phosphate + H2O => hexadecanoate + sn-glycerol 3-phosphate + 3 H(+) [cytoplasm]. Genes: pldB. EC 3.1.1.5
- Lysophospholipase L2 (2-acylglycerophosphotidate, n-C18:0) (LPLIPAL2A180): 2-octadecanoyl-sn-glycerol 3-phosphate + H2O => sn-glycerol 3-phosphate + 3 H(+) + octadecanoate [cytoplasm]. Genes: pldB. EC 3.1.1.5
- NADP phosphatase (NADPPPS): NADP(+) + H2O => NAD(+) + phosphate [cytoplasm]. EC 3.1.3.108, 3.1.3.2
- 5'-nucleotidase (dUMP) (NTD1pp): dUMP + H2O => 2'-deoxyuridine + phosphate [periplasmic space]. Genes: aphA. EC 3.1.3.2
- 5'-nucleotidase (dUMP) (NTD1): dUMP + H2O => 2'-deoxyuridine + phosphate [cytoplasm]. Genes: surE or yjjG. EC 3.1.3.5
- 5'-nucleotidase (dIMP) (periplasm) (NTD12pp): dIMP + H2O => 2'-deoxyinosine + phosphate [periplasmic space]. Genes: aphA. EC 3.1.3.5, 3.1.3.89
- 5'-nucleotidase (dIMP) (NTD12): dIMP + H2O => 2'-deoxyinosine + phosphate [cytoplasm]. Genes: surE. EC 3.1.3.5
- 5'-nucleotidase (dCMP) (NTD3pp): dCMP + H2O => 2'-deoxycytidine + phosphate [periplasmic space]. Genes: aphA. EC 3.1.3.2
- 5'-nucleotidase (dCMP) (NTD3): dCMP + H2O => 2'-deoxycytidine + phosphate [cytoplasm]. Genes: surE. EC 3.1.3.5
- 5'-nucleotidase (dTMP) (NTD5pp): dTMP + H2O => thymidine + phosphate [periplasmic space]. Genes: aphA. EC 3.1.3.5, 3.1.3.89
- 5'-nucleotidase (dTMP) (NTD5): dTMP + H2O => thymidine + phosphate [cytoplasm]. Genes: surE or yjjG. EC 3.1.3.5
- 5'-nucleotidase (dAMP) (NTD6pp): dAMP + H2O => 2'-deoxyadenosine + phosphate [periplasmic space]. Genes: aphA. EC 3.1.3.2
- 5'-nucleotidase (dAMP) (NTD6): dAMP + H2O => 2'-deoxyadenosine + phosphate [cytoplasm]. Genes: surE. EC 3.1.3.5
- Nucleoside triphosphate tripolyhydrolase (NTPTP1): dGTP + H2O => H(+) + triphosphate + 2'-deoxyguanosine [cytoplasm]. Genes: dgt. EC 3.1.5.1
- Phosphatidate phosphatase (periplasmic, n-C12:0) (PAPA120pp): 1,2-didodecanoyl-sn-glycerol 3-phosphate + H2O => H(+) + 1,2-Diacyl-sn-glycerol (didodecanoyl, n-C12:0) + phosphate [periplasmic space]. Genes: pgpB. EC 3.1.3.4
- Phosphatidate phosphatase (n-C12:0) (PAPA120): 1,2-didodecanoyl-sn-glycerol 3-phosphate + H2O => H(+) + 1,2-Diacyl-sn-glycerol (didodecanoyl, n-C12:0) + phosphate [cytoplasm]. Genes: pgpB. EC 3.1.3.4
- Phosphatidate phosphatase (periplasmic, n-C14:1) (PAPA141pp): 1,2-ditetradec-7-enoyl-sn-glycerol 3-phosphate + H2O => H(+) + 1,2-Diacyl-sn-glycerol (ditetradec-7-enoyl, n-C14:1) + phosphate [periplasmic space]. Genes: pgpB. EC 3.1.3.4
- Phosphatidate phosphatase (n-C14:1) (PAPA141): 1,2-ditetradec-7-enoyl-sn-glycerol 3-phosphate + H2O => H(+) + 1,2-Diacyl-sn-glycerol (ditetradec-7-enoyl, n-C14:1) + phosphate [cytoplasm]. Genes: pgpB. EC 3.1.3.4
- Phosphatidate phosphatase (periplasmic, n-C16:0) (PAPA160pp): 1,2-dihexadecanoyl-sn-glycero-3-phosphate + H2O => 1,2-dihexadecanoyl-sn-glycerol + phosphate [periplasmic space]. Genes: pgpB. EC 3.1.3.4
- Phosphatidate phosphatase (n-C16:0) (PAPA160): 1,2-dihexadecanoyl-sn-glycero-3-phosphate + H2O => 1,2-dihexadecanoyl-sn-glycerol + phosphate [cytoplasm]. Genes: pgpB. EC 3.1.3.4
- Phosphatidate phosphatase (periplasmic, n-C16:1) (PAPA161pp): 1,2-dihexadec-9-enoyl-sn-glycerol 3-phosphate + H2O => H(+) + 1,2-Diacyl-sn-glycerol (dihexadec-9-enoyl, n-C16:1) + phosphate [periplasmic space]. Genes: pgpB. EC 3.1.3.4
- Phosphatidate phosphatase (n-C16:1) (PAPA161): 1,2-dihexadec-9-enoyl-sn-glycerol 3-phosphate + H2O => H(+) + 1,2-Diacyl-sn-glycerol (dihexadec-9-enoyl, n-C16:1) + phosphate [cytoplasm]. Genes: pgpB. EC 3.1.3.4
- Phosphatidate phosphatase (periplasmic, n-C18:1) (PAPA181pp): 1,2-dioctadec-11-enoyl-sn-glycerol 3-phosphate + H2O => H(+) + 1,2-Diacyl-sn-glycerol (dioctadec-11-enoyl, n-C18:1) + phosphate [periplasmic space]. Genes: pgpB. EC 3.1.3.4
- Phosphatidate phosphatase (n-C18:1) (PAPA181): 1,2-dioctadec-11-enoyl-sn-glycerol 3-phosphate + H2O => H(+) + 1,2-Diacyl-sn-glycerol (dioctadec-11-enoyl, n-C18:1) + phosphate [cytoplasm]. Genes: pgpB. EC 3.1.3.4
- Pyridoxine 5-phosphate phosphatase (PDXPP): pyridoxine 5'-phosphate + H2O => pyridoxine + phosphate [cytoplasm]. EC 3.1.3.74
- Phosphoglycolate phosphatase (PGLYCP): 2-phosphoglycolate + H2O => glycolate + phosphate [cytoplasm]. Genes: gph. EC 3.1.3.18
- Phosphatidylglycerol phosphate phosphatase (periplasm, n-C14:0) (PGPP120pp): Phosphatidylglycerophosphate (didodecanoyl, n-C12:0) + H2O => dilauroyl phosphatidylglycerol + phosphate [periplasmic space]. Genes: pgpB or pgpA. EC 3.1.3.27
- Phosphatidylglycerol phosphate phosphatase (n-C14:0) (PGPP120): Phosphatidylglycerophosphate (didodecanoyl, n-C12:0) + H2O => dilauroyl phosphatidylglycerol + phosphate [cytoplasm]. Genes: pgpB or pgpA. EC 3.1.3.27
- Phosphatidylglycerol phosphate phosphatase (periplasm, n-C18:1) (PGPP181pp): Phosphatidylglycerophosphate (dioctadec-11-enoyl, n-C18:1) + H2O => H(+) + Phosphatidylglycerol (dioctadec-11-enoyl, n-C18:1) + phosphate [periplasmic space]. Genes: pgpB or pgpA. EC 3.1.3.27
- Phosphatidylglycerol phosphate phosphatase (n-C18:1) (PGPP181): Phosphatidylglycerophosphate (dioctadec-11-enoyl, n-C18:1) + H2O => H(+) + Phosphatidylglycerol (dioctadec-11-enoyl, n-C18:1) + phosphate [cytoplasm]. Genes: pgpB or pgpA. EC 3.1.3.27
- Phospholipase A1 (phosphatidate, n-C12:0) (periplasm) (PLIPA1A120pp): 1,2-didodecanoyl-sn-glycerol 3-phosphate + H2O => dodecanoate + 2-dodecanoyl-sn-glycerol 3-phosphate [periplasmic space]. Genes: pldA. EC 3.1.1.32
- Phospholipase A1 (phosphatidate, n-C14:0) (periplasm) (PLIPA1A140pp): dimyristoyl phosphatidic acid + H2O => tetradecanoate + 2-tetradecanoyl-sn-glycerol 3-phosphate [periplasmic space]. Genes: pldA. EC 3.1.1.32
- Phospholipase A1 (phosphatidate, n-C14:1) (periplasm) (PLIPA1A141pp): 1,2-ditetradec-7-enoyl-sn-glycerol 3-phosphate + H2O => (9E)-tetradecenoic acid + 2-tetradec-7-enoyl-sn-glycerol 3-phosphate [periplasmic space]. Genes: pldA. EC 3.1.1.32
- Phospholipase A1 (phosphatidylethanolamine, n-C16:0) (periplasm) (PLIPA1E160pp): 1,2-dihexadecanoyl-sn-glycero-3-phosphoethanolamine + H2O => hexadecanoate + H(+) + 2-hexadecanoyl-sn-glycero-3-phosphoethanolamine [periplasmic space]. Genes: pldA. EC 3.1.1.32
- Phospholipase A2 (phosphatidate, n-C12:0) (periplasm) (PLIPA2A120pp): 1,2-didodecanoyl-sn-glycerol 3-phosphate + H2O => 1-dodecanoyl-sn-glycerol 3-phosphate + 2 H(+) + dodecanoate [periplasmic space]. Genes: pldA. EC 3.1.1.4
- Phospholipase A2 (phosphatidate, n-C14:0) (periplasm) (PLIPA2A140pp): dimyristoyl phosphatidic acid + H2O => 1-tetradecanoyl-sn-glycerol 3-phosphate + H(+) + tetradecanoate [periplasmic space]. Genes: pldA. EC 3.1.1.4
- Phospholipase A2 (phosphatidate, n-C14:1) (periplasm) (PLIPA2A141pp): 1,2-ditetradec-7-enoyl-sn-glycerol 3-phosphate + H2O => (9E)-tetradecenoic acid + 2 H(+) + 1-(7Z-tetradecenoyl)-sn-glycero-3-phosphate(2-) [periplasmic space]. Genes: pldA. EC 3.1.1.4
- Pyridoxal 5-phosphate phosphatase (PYDXPP): pyridoxal 5'-phosphate + H2O => pyridoxal + phosphate [cytoplasm]. EC 3.1.3.74
- Alpha-ribazole 5-phosphate phosphatase (RZ5PP): alpha-ribazole 5'-phosphate + H2O => alpha-ribazole + phosphate [cytoplasm]. Genes: cobC. EC 3.1.3.73
- S-Formylglutathione hydralase (SFGTHi): S-formylglutathione + H2O => H(+) + formate + glutathione [cytoplasm]. Genes: yeiG. EC 3.1.2.12
- Glycerophosphodiester phosphodiesterase (Glycerophosphoethanolamine) (GPDDA2pp): glycerophosphatidylethanolamine + H2O => sn-glycerol 3-phosphate + H(+) + ethanolamine [periplasmic space]. Genes: glpQ. EC 3.1.4.46
- Glycerophosphodiester phosphodiesterase (Glycerophosphoethanolamine) (GPDDA2): glycerophosphatidylethanolamine + H2O => sn-glycerol 3-phosphate + H(+) + ethanolamine [cytoplasm]. Genes: ugpQ. EC 3.1.4.46
- Lysophospholipase L1 (2-acylglycerophosphotidate, n-C16:0) (periplasm) (LPLIPAL1A160pp): 1-hexadecanoyl-sn-glycero-3-phosphate + H2O => hexadecanoate + sn-glycerol 3-phosphate + H(+) [periplasmic space]. Genes: tesA. EC 3.1.1.5
- Lysophospholipase L2 (2-acylglycerophosphoethanolamine, n-C16:0) (LPLIPAL2E160): 2-hexadecanoyl-sn-glycero-3-phosphoethanolamine + H2O => hexadecanoate + glycerophosphatidylethanolamine + H(+) [cytoplasm]. Genes: pldB. EC 3.1.1.5
- Lysophospholipase L2 (2-acylglycerophosphoethanolamine, n-C18:0) (LPLIPAL2E180): 2-octadecanoyl-sn-glycero-3-phosphoethanolamine zwitterion + H2O => glycerophosphatidylethanolamine + H(+) + octadecanoate [cytoplasm]. Genes: pldB. EC 3.1.1.5
- Mannose 6-phosphate phosphatase (MN6PP): alpha-D-mannose 6-phosphate + H2O => D-mannose + phosphate [cytoplasm]. Genes: ybiV(1). EC 3.1.3.23
- 5'-nucleotidase (dGMP) (NTD8pp): dGMP + H2O => 2'-deoxyguanosine + phosphate [periplasmic space]. Genes: aphA. EC 3.1.3.2
- 5'-nucleotidase (dGMP) (NTD8): dGMP + H2O => 2'-deoxyguanosine + phosphate [cytoplasm]. Genes: surE. EC 3.1.3.5
- Phosphatidylglycerol phosphate phosphatase (periplasm, n-C16:0) (PGPP160pp): Phosphatidylglycerophosphate (dihexadecanoyl, n-C16:0) + H(+) + H2O => dipalmitoyl phosphatidylglycerol + phosphate [periplasmic space]. Genes: pgpB or pgpA. EC 3.1.3.27
- Phosphatidylglycerol phosphate phosphatase (n-C16:0) (PGPP160): Phosphatidylglycerophosphate (dihexadecanoyl, n-C16:0) + H(+) + H2O => dipalmitoyl phosphatidylglycerol + phosphate [cytoplasm]. Genes: pgpB or pgpA. EC 3.1.3.27
- Phosphatidylglycerol phosphate phosphatase (periplasm, n-C16:1) (PGPP161pp): Phosphatidylglycerophosphate (dihexadec-9-enoyl, n-C16:1) + H2O => H(+) + Phosphatidylglycerol (dihexadec-9-enoyl, n-C16:1) + phosphate [periplasmic space]. Genes: pgpB or pgpA. EC 3.1.3.27
- Phosphatidylglycerol phosphate phosphatase (n-C16:1) (PGPP161): Phosphatidylglycerophosphate (dihexadec-9-enoyl, n-C16:1) + H2O => H(+) + Phosphatidylglycerol (dihexadec-9-enoyl, n-C16:1) + phosphate [cytoplasm]. Genes: pgpB or pgpA. EC 3.1.3.27
- Phosphatidylglycerol phosphate phosphatase (periplasm, n-C18:0) (PGPP180pp): Phosphatidylglycerophosphate (dioctadecanoyl, n-C18:0) + H(+) + H2O => distearoyl phosphatidylglycerol + phosphate [periplasmic space]. Genes: pgpB or pgpA. EC 3.1.3.27
- Phosphatidylglycerol phosphate phosphatase (n-C18:0) (PGPP180): Phosphatidylglycerophosphate (dioctadecanoyl, n-C18:0) + H(+) + H2O => distearoyl phosphatidylglycerol + phosphate [cytoplasm]. Genes: pgpB or pgpA. EC 3.1.3.27
- Phospholipase A1 (phosphatidate, n-C16:0) (periplasm) (PLIPA1A160pp): H(+) + 1,2-dihexadecanoyl-sn-glycero-3-phosphate + H2O => hexadecanoate + 2-hexadecanoyl-sn-glycerol 3-phosphate [periplasmic space]. Genes: pldA. EC 3.1.1.32
- Phospholipase A1 (phosphatidate, n-C18:0) (periplasm) (PLIPA1A180pp): 3-(Phosphonooxy)-1,2-propanediyl dioctadecanoate + H2O => H(+) + octadecanoate + 2-octadecanoyl-sn-glycerol 3-phosphate [periplasmic space]. Genes: pldA. EC 3.1.1.32
- Phospholipase A1 (phosphatidylethanolamine, n-C18:0) (periplasm) (PLIPA1E180pp): 1,2-distearoylphosphatidylethanolamine + H2O => H(+) + octadecanoate + 2-octadecanoyl-sn-glycero-3-phosphoethanolamine zwitterion [periplasmic space]. Genes: pldA. EC 3.1.1.32
- Phospholipase A2 (phosphatidate, n-C16:0) (periplasm) (PLIPA2A160pp): 1,2-dihexadecanoyl-sn-glycero-3-phosphate + H2O => hexadecanoate + H(+) + 1-hexadecanoyl-sn-glycero-3-phosphate [periplasmic space]. Genes: pldA. EC 3.1.1.4
- Phospholipase A2 (phosphatidate, n-C18:0) (periplasm) (PLIPA2A180pp): 3-(Phosphonooxy)-1,2-propanediyl dioctadecanoate + H2O => 3 H(+) + octadecanoate + 1-octadecanoyl-sn-glycero-3-phosphate [periplasmic space]. Genes: pldA. EC 3.1.1.4
- Fatty-acid-CoA thioesterase (hexadecenoate) (FACOAE161): (9Z)-hexadecenoyl-CoA + H2O => (9Z)-hexadecenoate + CoA + H(+) [cytoplasm]. Genes: tesB. EC 3.1.2.2, 3.1.2.20
- 3-deoxy-manno-octulosonate-8-phosphatase (KDOPP): 3-deoxy-alpha-D-manno-2-octulosonate-8-phosphate + H2O => 3-deoxy-D-manno-octulosonate + phosphate [cytoplasm]. Genes: yrbI. EC 3.1.3.45
- 2',3'-cyclic-nucleotide phosphodiesterase (GMP) (periplasm) (23PDE9pp): 2',3'-cyclophospho-GMP + H2O => H(+) + 3'-GMP [periplasmic space]. Genes: cpdB. EC 3.1.4.16
- N-acetyl-D-galactosamine 1-phosphatase (periplasm) (ACGAL1PPpp): N-acetyl-alpha-D-galactosamine 1-phosphate + H2O => N-acetyl-D-galactosamine + phosphate [periplasmic space]. EC 3.1.3.10
- N-acetyl-D-glucosamine 1-phosphatase (periplasm) (ACGAM1PPpp): N-acetyl-alpha-D-glucosamine 1-phosphate + H2O => N-acetyl-D-glucosamine + phosphate [periplasmic space]. EC 3.1.3.10
- Enterochelin Esterase (ENTERES): enterobactin + 3 H2O => 2 H(+) + 3 N-(2,3-dihydroxybenzoyl)-L-serine [cytoplasm]. Genes: fes. EC 3.1.1
- Fatty-acid-CoA thioesterase (octadecenoate) (FACOAE181): (9Z)-octadecenoyl-CoA + H2O => CoA + (9Z)-octadecenoate + H(+) [cytoplasm]. Genes: tesB. EC 3.1.2.2, 3.1.2.20
- 5'-nucleotidase (GMP) (NTD9pp): GMP + H2O => guanosine + phosphate [periplasmic space]. Genes: aphA. EC 3.1.3.2
- 5'-nucleotidase (GMP) (NTD9): GMP + H2O => guanosine + phosphate [cytoplasm]. Genes: surE. EC 3.1.3.5
- 5'-nucleotidase (XMP) (NTD10pp): XMP + H2O => xanthosine + phosphate [periplasmic space]. Genes: aphA. EC 3.1.3.5
- 5'-nucleotidase (XMP) (NTD10): XMP + H2O => xanthosine + phosphate [cytoplasm]. Genes: surE. EC 3.1.3.5
- 5'-nucleotidase (IMP) (NTD11pp): IMP + H2O => inosine + phosphate [periplasmic space]. Genes: aphA. EC 3.1.3.5, 3.1.3.99
- 5'-nucleotidase (IMP) (NTD11): IMP + H2O => inosine + phosphate [cytoplasm]. Genes: surE. EC 3.1.3.5
- 5'-nucleotidase (UMP) (NTD2pp): UMP + H2O => uridine + phosphate [periplasmic space]. Genes: aphA. EC 3.1.3.2
- 5'-nucleotidase (UMP) (NTD2): UMP + H2O => uridine + phosphate [cytoplasm]. Genes: surE or yjjG. EC 3.1.3.5
- 5'-nucleotidase (AMP) (NTD7pp): AMP + H2O => adenosine + phosphate [periplasmic space]. Genes: aphA. EC 3.1.3.2
- 5'-nucleotidase (AMP) (NTD7): AMP + H2O => adenosine + phosphate [cytoplasm]. Genes: surE. EC 3.1.3.5
- Nucleoside triphosphate tripolyhydrolase (NTPTP2): GTP + H2O => guanosine + H(+) + triphosphate [cytoplasm]. Genes: dgt. EC 3.1.5.1
- 6-phosphogluconolactonase (PGL): 6-phospho-D-glucono-1,5-lactone + H2O => 6-phospho-D-gluconate + H(+) [cytoplasm]. Genes: ybhE. EC 3.1.1.31
- Guanosine-3',5'-bis(diphosphate) 3'-diphosphatase (PPGPPDP): guanosine 3',5'-bis(diphosphate) + H2O => GDP + diphosphate + H(+) [cytoplasm]. Genes: spoT. EC 3.1.7.2
- D-galactose 1-phosphatase (GAL1PPpp): alpha-D-galactose 1-phosphate + H2O => alpha-D-galactose + phosphate [periplasmic space]. Genes: agp. EC 3.1.3.23, 3.1.3.94
- 2',3'-cyclic-nucleotide phosphodiesterase (AMP) (periplasm) (23PDE7pp): 2',3'-cyclophospho-AMP + H2O => 3'-AMP + H(+) [periplasmic space]. Genes: cpdB. EC 3.1.4.16
- 2',3'-cyclic-nucleotide phosphodiesterase (UMP) (periplasm) (23PDE2pp): 2',3'-cyclophospho-UMP + H2O => 3'-UMP + H(+) [periplasmic space]. Genes: cpdB. EC 3.1.4.16
- 3'-nucleotidase (UMP) (periplasm) (3NTD2pp): 3'-UMP + H2O => uridine + phosphate [periplasmic space]. Genes: cpdB. EC 3.1.3.6
- 3'-nucleotidase (AMP) (periplasm) (3NTD7pp): 3'-AMP + H2O => adenosine + phosphate [periplasmic space]. Genes: cpdB. EC 3.1.3.6
- 3'-nucleotidase (GMP) (periplasm) (3NTD9pp): 3'-GMP + H2O => guanosine + phosphate [periplasmic space]. Genes: cpdB. EC 3.1.3.6
- 3',5'-bisphosphate nucleotidase (BPNT): adenosine 3',5'-bisphosphate + H2O => AMP + phosphate [cytoplasm]. Genes: cysQ. EC 3.1.3.7
- Fatty-acid-CoA thioesterase (decanoate) (FACOAE100): decanoyl-CoA + H2O => decanoate + CoA + H(+) [cytoplasm]. Genes: tesB. EC 3.1.2.2, 3.1.2.20
- Fatty-acid-CoA thioesterase (dodecanoate) (FACOAE120): dodecanoyl-CoA + H2O => CoA + H(+) + dodecanoate [cytoplasm]. Genes: tesB. EC 3.1.2.2, 3.1.2.20
- Fatty-acid-CoA thioesterase (tetradecanoate) (FACOAE140): tetradecanoyl-CoA + H2O => CoA + H(+) + tetradecanoate [cytoplasm]. Genes: tesB. EC 3.1.2.2, 3.1.2.20
- Fatty-acid-CoA thioesterase (hexadecanoate) (FACOAE160): hexadecanoyl-CoA + H2O => hexadecanoate + CoA + H(+) [cytoplasm]. Genes: tesB. EC 3.1.2.2, 3.1.2.20
- Fatty-acid-CoA thioesterase (octadecanoate) (FACOAE180): octadecanoyl-CoA + H2O => CoA + H(+) + octadecanoate [cytoplasm]. Genes: tesB. EC 3.1.2.2, 3.1.2.20
- Fatty-acid-CoA thioesterase (hexanoate) (FACOAE60): hexanoyl-CoA + H2O => CoA + hexanoate + H(+) [cytoplasm]. Genes: tesB. EC 3.1.2.2, 3.1.2.20, 3.1.2.1
- Fatty-acid-CoA thioesterase (octanoate) (FACOAE80): octanoyl-CoA + H2O => CoA + H(+) + octanoate [cytoplasm]. Genes: tesB. EC 3.1.2.2, 3.1.2.20
- Glycerophosphodiester phosphodiesterase (Glycerophosphocholine) (GPDDA1pp): sn-glycerol 3-phosphocholine + H2O => sn-glycerol 3-phosphate + H(+) + choline [periplasmic space]. Genes: glpQ. EC 3.1.4.46
- Glycerophosphodiester phosphodiesterase (Glycerophosphocholine) (GPDDA1): sn-glycerol 3-phosphocholine + H2O => sn-glycerol 3-phosphate + H(+) + choline [cytoplasm]. Genes: ugpQ. EC 3.1.4.46
- Glycerophosphodiester phosphodiesterase (Glycerophosphoglycerol) (GPDDA4pp): sn-glycero-3-phospho-(1'-rac-glycerol) + H2O => sn-glycerol 3-phosphate + H(+) + glycerol [periplasmic space]. Genes: glpQ. EC 3.1.4.46
- Glycerophosphodiester phosphodiesterase (Glycerophosphoglycerol) (GPDDA4): sn-glycero-3-phospho-(1'-rac-glycerol) + H2O => sn-glycerol 3-phosphate + H(+) + glycerol [cytoplasm]. Genes: ugpQ. EC 3.1.4.46
- D-glycero-D-manno-heptose 1,7-bisphosphate phosphatase (GMHEPPA): D-glycero-beta-D-manno-heptose 1,7-bisphosphate + H2O => D-Glycero-D-manno-heptose 1-phosphate + phosphate [cytoplasm]. Genes: yaeD. EC 3.1.3.82
- Glycerol-3-phosphatase (G3PT): sn-glycerol 3-phosphate + H2O => glycerol + phosphate [cytoplasm]. Genes: ybiV(1). EC 3.1.3.21
- L-ascorbate 6-phosphate lactonase (ASCBPL): L-ascorbate 6-phosphate + H2O => 3-dehydro-L-gulonate 6-phosphate [cytoplasm]. Genes: yjfR. EC 3.1.1, 3.1.1.-
- 5'-nucleotidase (CMP) (NTD4pp): CMP + H2O => cytidine + phosphate [periplasmic space]. Genes: aphA. EC 3.1.3.2
- 5'-nucleotidase (CMP) (NTD4): CMP + H2O => cytidine + phosphate [cytoplasm]. Genes: surE. EC 3.1.3.5
- Glycerophosphodiester phosphodiesterase (Glycerophosphoinositol) (GPDDA5pp): sn-glycero-3-phospho-1D-myo-inositol + H2O => myo-inositol + sn-glycerol 3-phosphate + H(+) [periplasmic space]. Genes: glpQ. EC 3.1.4.46
- Glycerophosphodiester phosphodiesterase (Glycerophosphoinositol) (GPDDA5): sn-glycero-3-phospho-1D-myo-inositol + H2O => myo-inositol + sn-glycerol 3-phosphate + H(+) [cytoplasm]. Genes: ugpQ. EC 3.1.4.46
- 3'-nucleotidase (CMP) (periplasm) (3NTD4pp): 3'-CMP + H2O => cytidine + phosphate [periplasmic space]. Genes: cpdB. EC 3.1.3.6
- Pyrimidine phosphatase (PMDPHT): 5-amino-6-(5-phospho-D-ribitylamino)uracil + H2O => 5-amino-6-(D-ribitylamino)uracil + phosphate [cytoplasm]. EC 3.1.3.104
- Fatty-acyl-ACP hydrolase (FA120ACPHi): Dodecanoyl-[acyl-carrier protein] + H2O => acyl carrier protein + dodecanoate [cytoplasm]. Genes: yajB. EC 3.1.2.21
- Fatty-acyl-ACP hydrolase (FA140ACPHi): myristoyl-[acyl-carrier protein] + H2O => acyl carrier protein + tetradecanoate [cytoplasm]. Genes: yajB. EC 3.1.2.14
- 2',3'-cyclic-nucleotide phosphodiesterase (CMP) (periplasm) (23PDE4pp): 2',3'-cyclophospho-CMP + H2O => H(+) + 3'-CMP [periplasmic space]. Genes: cpdB. EC 3.1.4.16
- Fatty-acyl-ACP hydrolase (FA100ACPHi): Decanoyl-ACP (n-C10:0ACP) + H2O => decanoate + acyl carrier protein [cytoplasm]. Genes: yajB. EC 3.1.2.21
- Fatty-acyl-ACP hydrolase (FA141ACPHi): Cis-tetradec-7-enoyl-[acyl-carrier protein] (n-C14:1) + H2O => (9E)-tetradecenoic acid + acyl carrier protein [cytoplasm]. Genes: yajB. EC 3.1.2.14
- Fatty-acyl-ACP hydrolase (FA160ACPHi): palmitoyl-[acyl-carrier protein] + H2O => hexadecanoate + acyl carrier protein [cytoplasm]. Genes: yajB. EC 3.1.2.14
- Fatty-acyl-ACP hydrolase (FA161ACPHi): Cis-hexadec-9-enoyl-[acyl-carrier protein] (n-C16:1) + H2O => (9Z)-hexadecenoate + acyl carrier protein [cytoplasm]. Genes: yajB. EC 3.1.2.14
- Fatty-acyl-ACP hydrolase (FA80ACPHi): Octanoyl-ACP (n-C8:0ACP) + H2O => acyl carrier protein + octanoate [cytoplasm]. Genes: yajB. EC 3.1.2.21
- Glycerol 2-phosphate phosphatase (periplasmic) (G2PPpp): glycerol 2-phosphate + H2O => glycerol + phosphate [periplasmic space]. Genes: aphA. EC 3.1.3.2
